One subsystem of EMBL GEMs Pedobacter oryzae DSM 19973, a genome-scale metabolic model of Pedobacter oryzae DSM 19973: 22 reactions and 21 genes.
The model file names no subsystems; reactions are grouped by the subsystem or pathway that their identifiers have in BiGG, VMH, KEGG or MetaCyc, so a group may be only a fragment of its pathway.

- L-Aspartate + GTP + IMP => N6-(1,2-Dicarboxyethyl)-AMP + GDP + 2 H+ + Phosphate in the cytosol. Adenylosuccinate synthase (EC 6.3.4.4), encoded by WP_026898664.1.
- N6-(1,2-Dicarboxyethyl)-AMP <=> AMP + Fumarate in the cytosol. Adenylsuccinate lyase (EC 4.3.2.2), encoded by WP_026898124.1.
- (S)-2-[5-Amino-1-(5-phospho-D-ribosyl)imidazole-4-carboxamido]succinate <=> 5-Amino-1-(5-Phospho-D-ribosyl)imidazole-4-carboxamide + Fumarate in the cytosol. Adenylosuccinate lyase (EC 4.3.2.2), encoded by WP_026898124.1.
- 10-Formyltetrahydrofolate + 5-Amino-1-(5-Phospho-D-ribosyl)imidazole-4-carboxamide <=> 5-Formamido-1-(5-phospho-D-ribosyl)imidazole-4-carboxamide + 5,6,7,8-Tetrahydrofolate in the cytosol. Phosphoribosylaminoimidazolecarboxamide formyltransferase (EC 2.1.2.3), encoded by WP_026896745.1.
- H2O + IMP <=> 5-Formamido-1-(5-phospho-D-ribosyl)imidazole-4-carboxamide in the cytosol. IMP cyclohydrolase (EC 3.5.4.10), encoded by WP_026896745.1.
- 10-Formyltetrahydrofolate + N1-(5-Phospho-D-ribosyl)glycinamide <=> N2-Formyl-N1-(5-phospho-D-ribosyl)glycinamide + H+ + 5,6,7,8-Tetrahydrofolate in the cytosol. Phosphoribosylglycinamide formyltransferase (EC 2.1.2.2), encoded by WP_026896744.1.
- ATP + N2-Formyl-N1-(5-phospho-D-ribosyl)glycinamide + L-Glutamine + H2O => ADP + 2-(Formamido)-N1-(5-phospho-D-ribosyl)acetamidine + L-Glutamate + H+ + Phosphate in the cytosol. Phosphoribosylformylglycinamidine synthase (EC 6.3.5.3), encoded by WP_026897719.1 or WP_026898110.1.
- ATP + 2-(Formamido)-N1-(5-phospho-D-ribosyl)acetamidine => ADP + 5-amino-1-(5-phospho-D-ribosyl)imidazole + 2 H+ + Phosphate in the cytosol. Phosphoribosylaminoimidazole synthase (EC 6.3.3.1), encoded by WP_026898352.1.
- L-Aspartate + Carbamoyl phosphate => N-Carbamoyl-L-aspartate + H+ + Phosphate in the cytosol. Aspartate carbamoyltransferase (EC 2.1.3.2), encoded by WP_036679120.1.
- (S)-Dihydroorotate + H2O <=> N-Carbamoyl-L-aspartate + H+ in the cytosol. Dihydroorotase (EC 3.5.2.3), encoded by WP_026899102.1 or WP_026899146.1 or WP_026899371.1.
- ATP + L-Glutamine + H2O + UTP => ADP + CTP + L-Glutamate + 2 H+ + Phosphate in the cytosol. CTP synthase (glutamine) (EC 6.3.4.2), encoded by WP_026898528.1.
- (S)-Dihydroorotate + Ubiquinone-8 => Orotate + Ubiquinol-8 in the cytosol. Dihydoorotic acid dehydrogenase (quinone8), encoded by WP_026898708.1.
- Orotidine 5'-phosphate + Diphosphate <=> Orotate + 5-Phospho-alpha-D-ribose 1-diphosphate in the cytosol. Orotate phosphoribosyltransferase (EC 2.4.2.10), encoded by WP_026899204.1.
- L-Glutamine + H2O + 5-Phospho-alpha-D-ribose 1-diphosphate => L-Glutamate + Diphosphate + 5-Phospho-beta-D-ribosylamine in the cytosol. Glutamine phosphoribosyldiphosphate amidotransferase (EC 2.4.2.14), encoded by WP_026898621.1.
- ATP + Glycine + 5-Phospho-beta-D-ribosylamine <=> ADP + N1-(5-Phospho-D-ribosyl)glycinamide + H+ + Phosphate in the cytosol. Phosphoribosylglycinamide synthase (EC 6.3.4.13), encoded by WP_026897113.1.
- (S)-Dihydroorotate + Menaquinone 8 => Menaquinol 8 + Orotate in the cytosol. Dihydroorotic acid (menaquinone-8), encoded by WP_026898708.1.
- (S)-Dihydroorotate + O2 => Hydrogen peroxide + Orotate in the cytosol. Dihydoorotic acid dehydrogenase  irreversible (EC 1.3.99.11), encoded by WP_026898708.1.
- H2O + IMP + Nicotinamide adenine dinucleotide => H+ + Nicotinamide adenine dinucleotide - reduced + Xanthosine 5'-phosphate in the cytosol. IMP dehydrogenase (EC 1.1.1.205), encoded by WP_026897827.1 or WP_026899345.1.
- ATP + Ammonium + Xanthosine 5'-phosphate => AMP + GMP + 2 H+ + Diphosphate in the cytosol. GMP synthase (EC 6.3.5.2), encoded by WP_026898631.1.
- ATP + L-Glutamine + H2O + Xanthosine 5'-phosphate => AMP + L-Glutamate + GMP + 2 H+ + Diphosphate in the cytosol. GMP synthase (EC 6.3.5.2), encoded by WP_026898631.1.
- H+ + Orotidine 5'-phosphate => CO2 + UMP in the cytosol. Orotidine-5'-phosphate decarboxylase (EC 4.1.1.23), encoded by WP_026898003.1.
- 5-amino-1-(5-phospho-D-ribosyl)imidazole-4-carboxylate + L-Aspartate + ATP => (S)-2-[5-Amino-1-(5-phospho-D-ribosyl)imidazole-4-carboxamido]succinate + ADP + H+ + Phosphate in the cytosol. Phosphoribosylaminoimidazolesuccinocarboxamide synthase (EC 6.3.2.6), encoded by WP_026898305.1.

Genes: WP_026898124.1, WP_026898664.1, WP_026896745.1, WP_036679120.1, WP_026898528.1, WP_026898708.1, WP_026899102.1, WP_026899146.1, WP_026899371.1, WP_026896744.1, WP_026898621.1, WP_026898631.1, WP_026897827.1, WP_026899345.1, WP_026898003.1, WP_026899204.1, WP_026897113.1, WP_026898352.1, WP_026898305.1, WP_026897719.1, WP_026898110.1

Subsystem: Purine and Pyrimidine Biosynthesis